Marivirga tractuosa ac6

Carbohydrate-active enzymes of this genome, by CAZy family (locus or protein name [GenBank protein]).
Taxonomy ID: 1006
Lineage: cellular organisms; Bacteria; Pseudomonadati; FCB group; Bacteroidota/Chlorobiota group; Bacteroidota; Cytophagia; Cytophagales; Marivirgaceae; Marivirga
Glycoside Hydrolases (GH) in 28 proteins; GlycosylTransferases (GT) in 53 proteins; Carbohydrate Esterases (CE) in 3 proteins; Carbohydrate-Binding Modules (CBM) in 6 proteins

GH3
  ABWH96_11655 [XHC27521.1]
  ABWH96_10400 (BglX) [XHC31360.1]
  ABWH96_07970 [XHC30896.1]
GH13
  ABWH96_10065 [XHC31293.1]
  ABWH96_13540 [XHC27886.1]
  ABWH96_10890 [XHC27371.1]
  ABWH96_08635 [XHC31016.1]
  ABWH96_10060 (fragment) [XHC31292.1]
GH15
  ABWH96_00360 [XHC29434.1]
GH16
  ABWH96_10405 [XHC31361.1]
  ABWH96_10395 [XHC31359.1]
GH23
  ABWH96_04425 [XHC30220.1]
  ABWH96_00230 [XHC29408.1]
GH23+CBM50+CBM50
  ABWH96_08105 [XHC30919.1]
GH23+CBM50+CBM50+CBM50
  ABWH96_08360 [XHC30968.1]
GH31
  ABWH96_10070 [XHC31294.1]
GH32
  ABWH96_02435 [XHC29836.1]
GH37
  ABWH96_10305 (TreF) [XHC31341.1]
GH55
  ABWH96_01465 [XHC29648.1]
GH57
  ABWH96_08420 [XHC30976.1]
GH113
  ABWH96_05980 [XHC30518.1]
GH117+GH130
  ABWH96_18165 (fragment) [XHC28765.1]
GH130
  ABWH96_18175 (fragment) [XHC28767.1]
  ABWH96_18170 (fragment) [XHC28766.1]
GH171
  ABWH96_08225 [XHC30942.1]
GT1
  ABWH96_16080 [XHC28368.1]
  ABWH96_17245 [XHC28591.1]
GT2
  ABWH96_04030 (fragment) [XHC30143.1]
  ABWH96_15875 [XHC28329.1]
  ABWH96_06965 [XHC30709.1]
  ABWH96_06170 [XHC30556.1]
  ABWH96_19710 [XHC29059.1]
  ABWH96_15215 [XHC28200.1]
  ABWH96_04055 [XHC30148.1]
  ABWH96_00650 [XHC29491.1]
  ABWH96_11120 [XHC27417.1]
  ABWH96_11170 [XHC27427.1]
  ABWH96_09585 [XHC31200.1]
  ABWH96_06165 [XHC30555.1]
  ABWH96_08270 [XHC31452.1]
  ABWH96_18225 [XHC28777.1]
  ABWH96_20395 [XHC29193.1]
  ABWH96_08265 [XHC30950.1]
  ABWH96_00985 [XHC29556.1]
  ABWH96_20405 [XHC29195.1]
  ABWH96_14925 [XHC28148.1]
  ABWH96_12670 [XHC27721.1]
GT4
  ABWH96_19715 [XHC29060.1]
  ABWH96_08375 [XHC30970.1]
  ABWH96_12570 [XHC27703.1]
  ABWH96_20390 [XHC29192.1]
  ABWH96_13340 [XHC27851.1]
  ABWH96_08415 [XHC30975.1]
  ABWH96_07965 (BshA) [XHC30895.1]
  ABWH96_02940 [XHC29932.1]
  ABWH96_12605 [XHC27708.1]
  ABWH96_04045 [XHC30146.1]
  ABWH96_19705 [XHC29058.1]
  ABWH96_12610 (fragment) [XHC27709.1]
  ABWH96_02450 [XHC29839.1]
  ABWH96_19695 (fragment) [XHC29056.1]
  ABWH96_20385 [XHC29191.1]
GT5
  ABWH96_03370 (fragment) [XHC30016.1]
GT9
  ABWH96_13820 [XHC27940.1]
GT19
  ABWH96_15460 (LpxB) [XHC28248.1]
GT20
  ABWH96_03075 [XHC29957.1]
GT28
  ABWH96_17005 (MurG) [XHC28547.1]
GT30
  ABWH96_18015 [XHC28738.1]
GT51
  ABWH96_02300 [XHC29810.1]
  ABWH96_10735 [XHC31425.1]
  ABWH96_11955 (PbpC) [XHC27581.1]
GT119
  ABWH96_17010 [XHC28548.1]
GTnc
  ABWH96_20280 [XHC29171.1]
  ABWH96_00645 [XHC29490.1]
  ABWH96_20195 [XHC29154.1]
  ABWH96_12925 [XHC27770.1]
  ABWH96_00655 [XHC29492.1]
  ABWH96_12770 [XHC27740.1]
CE4
  ABWH96_11165 [XHC27426.1]
CE11
  ABWH96_07560 [XHC30819.1]
CE14
  ABWH96_12785 (Bshb1) [XHC27743.1]
CBM48+GH13
  ABWH96_10095 [XHC31299.1]
  ABWH96_16955 (fragment) [XHC28537.1]
CBM50+CBM50+CBM50
  ABWH96_17630 [XHC28663.1]
CBM103
  ABWH96_10390 [XHC31358.1]